Organism: Rattus norvegicus (translated from human by orthology)
Evidence: text mining, prediction, high-throughput screens or automatic expansion of pathway diagrams; not curated as such by hand

Text-mined or predicted regulation:
1. A6J4J4 acts on [this gene product] [NetworKIN; PMID 17570479]
2. Csnk1d (Casein kinase I isoform delta) acts on [this gene product] [NetworKIN; PMID 17570479]
3. Prkdc acts on [this gene product] [NetworKIN; PMID 17570479]
4. Rps6ka3 acts on [this gene product] [NetworKIN; PMID 17570479]
5. Transcription factors without a cited paper, each regulates transcription of [this gene product]: A0A0G2JSI8, Egr1, Foxa1, Gata2, Gata3, Hnf4a, Mitf, Tfap2c [PAZAR, DoRothEA confidence D]; A0A8I5ZMQ8 [HOCOMOCO, PAZAR, DoRothEA confidence C]; Grhl2, Nfkb1, Nfkb2, Snai2 [ReMap, DoRothEA confidence D]; Mnt [ARACNe-GTEx, ReMap, DoRothEA confidence C]
6. Phosphorylation at Ser173 by A6J4J4 [KEA; PMID 17570479]; Prkdc [KEA; PMID 17570479]; Rps6ka3 [KEA; PMID 17570479]

Target: Epn2
Identifier: Q505I9